Pathway: DNA replication - Janibacter indicus
KEGG pathway jte03030
Organism: Janibacter indicus (Prokaryotes > Bacteria > Actinomycetota > Janibacter)
Genes are placed on KEGG's reference pathway by orthology. The organism may not use every step.
Class: Genetic Information Processing > Replication and repair

Genes
- ASJ30_06605: endonuclease [K02342; EC 2.7.7.7]
- ASJ30_05915: DNA polymerase III subunit alpha [K02337; EC 2.7.7.7]
- ASJ30_12905: DNA polymerase III subunit delta' [K02341; EC 2.7.7.7]
- ASJ30_09745: DNA polymerase III subunit delta [K02340; EC 2.7.7.7]
- ASJ30_00010: DNA polymerase III subunit beta [K02338; EC 2.7.7.7]
- ASJ30_15910: replicative DNA helicase [K02314; EC 5.6.2.3]
- ASJ30_09435: DNA primase [K02316; EC 2.7.7.101]
- ASJ30_07690: single-stranded DNA-binding protein [K03111]
- ASJ30_10575: hypothetical protein [K03111]
- ASJ30_16160: single-stranded DNA-binding protein [K03111]
- ASJ30_11355: ribonuclease H [K03469; EC 3.1.26.4]
- ASJ30_09240: ribonuclease HI [K22316; EC 3.1.26.4, 3.1.3.73]
- ASJ30_05025: ribonuclease HII [K03470; EC 3.1.26.4]
- ASJ30_08515: DNA polymerase I [K02335; EC 2.7.7.7]
- ASJ30_04520: aromatic ring-opening dioxygenase LigA [K01972; EC 6.5.1.2]
